One subsystem of EMBL GEMs Clostridium citroniae WAL 17108, a genome-scale metabolic model of Clostridium citroniae WAL 17108: 10 reactions and 17 genes.
The model file names no subsystems; reactions are grouped by the subsystem or pathway that their identifiers have in BiGG, VMH, KEGG or MetaCyc, so a group may be only a fragment of its pathway.

1. Fumarate reductase
   Fumarate + Menaquinol 8 -> Menaquinone 8 + Succinate  (cytosol)
   Genes: ABID13_RS23625 and WP_007870021.1

2. Fumarase, EC 4.2.1.2
   Fumarate + H2O <-> L-Malate  (cytosol)
   Genes: WP_007861504.1 or (WP_007862625.1 and ABID13_RS26470)

3. Malate dehydrogenase, EC 1.1.1.37
   L-Malate + NAD+ <-> H+ + NADH + Oxaloacetate  (cytosol)
   Genes: WP_007860427.1

4. Citrate synthase, EC 2.3.3.3
   Acetyl-CoA + H2O + Oxaloacetate -> Citrate + CoA + H+  (cytosol)
   Genes: ABID13_RS05510 or WP_007864935.1

5. Aconitase, EC 4.2.1.3
   Citrate <-> Isocitrate  (cytosol)
   Genes: ABID13_RS05505 or (WP_007859024.1 and ABID13_RS04470)

6. Aconitase (half-reaction B, Isocitrate hydro-lyase), EC 4.2.1.3
   Cis-Aconitate + H2O <-> Isocitrate  (cytosol)
   Genes: ABID13_RS05505

7. Isocitrate dehydrogenase (NADP), EC 1.1.1.42
   Isocitrate + NADP+ <-> 2-Oxoglutarate + CO2 + NADPH  (cytosol)
   Genes: ABID13_RS05010

8. Aconitase (half-reaction A, Citrate hydro-lyase), EC 4.2.1.3
   Citrate <-> Cis-Aconitate + H2O  (cytosol)
   Genes: ABID13_RS05505

9. Citrate lyase, EC 4.1.3.6
   Citrate -> Acetate + Oxaloacetate  (cytosol)
   Genes: WP_007859294.1 and ABID13_RS21365 and citD

10. Succinate dehydrogenase, EC 1.3.5.1
   FADH2 + Fumarate -> FAD + Succinate  (cytosol)
   Genes: WP_007859373.1 or WP_007859376.1

Subsystem: Citric Acid Cycle